Pathway: Nucleotide excision repair - Nitrobacter winogradskyi
KEGG pathway nwi03420
Organism: Nitrobacter winogradskyi (Prokaryotes > Bacteria > Alphaproteobacteria > Nitrobacter)
Projected from a reference pathway through KEGG orthologs, so not all of it need apply to this organism.
Only part of this genome's gene assignments is listed here.
Class: Genetic Information Processing > Replication and repair

Genes
Nwi_1062: NAD-dependent DNA ligase [K01972; EC 6.5.1.2]
Nwi_0357: DNA polymerase A [K02335; EC 2.7.7.7]
Nwi_2360: ATP-dependent DNA helicase, Rep family [K03657; EC 5.6.2.4]
Nwi_1568: Excinuclease ABC subunit A [K03701]
Nwi_2495: Excinuclease ABC subunit B [K03702]
Nwi_2526: Excinuclease ABC subunit C [K03703]
Nwi_1513: transcription-repair coupling factor [K03723; EC 5.6.2.4]
